Organism: Chlamydomonas reinhardtii
Source: MapMan bin assignment (PLAZA 5.0)

Genes assigned to this bin (1):
- CHLRE_16g671100v5 (uncharacterized protein)

MapMan bin: Protein homeostasis > ubiquitin-proteasome system > ubiquitin-fold protein deconjugation > RUB deconjugation > COP9 signalosome complex > component CSN3
Identifier: 19.2.3.3.1.3
Parent bin: Protein homeostasis > ubiquitin-proteasome system > ubiquitin-fold protein deconjugation > RUB deconjugation > COP9 signalosome complex
